Pentose phosphate pathway in Streptomyces catenulae NRRL B 2342
Subsystem of EMBL GEMs Streptomyces catenulae NRRL B 2342, a genome-scale metabolic model of Streptomyces catenulae NRRL B 2342. It holds 10 reactions and 11 genes.
The model file names no subsystems; reactions are grouped by the subsystem or pathway that their identifiers have in BiGG, VMH, KEGG or MetaCyc, so a group may be only a fragment of its pathway.

1. Glucose 6-phosphate dehydrogenase (G6PDH2r), EC 1.1.1.49
   D-Glucose 6-phosphate + NADP+ <=> 6-phospho-D-glucono-1,5-lactone + H+ + NADPH  (cytosol)
   Genes: WP_030282963.1

2. 6-phosphogluconolactonase (PGL), EC 3.1.1.31
   6-phospho-D-glucono-1,5-lactone + H2O => 6-Phospho-D-gluconate + H+  (cytosol)
   Genes: WP_030279703.1 or WP_030282959.1

3. 6-phosphogluconate dehydratase (EDD), EC 4.2.1.12
   6-Phospho-D-gluconate => 2-Dehydro-3-deoxy-D-gluconate 6-phosphate + H2O  (cytosol)

4. 2-dehydro-3-deoxy-phosphogluconate aldolase (EDA), EC 4.1.2.55
   2-Dehydro-3-deoxy-D-gluconate 6-phosphate => Glyceraldehyde 3-phosphate + Pyruvate  (cytosol)
   Genes: WP_030280275.1 or WP_030289200.1

5. Transaldolase (TALA), EC 2.2.1.2
   Glyceraldehyde 3-phosphate + Sedoheptulose 7-phosphate <=> D-Erythrose 4-phosphate + D-Fructose 6-phosphate  (cytosol)
   Genes: WP_030282965.1

6. Transketolase (TKT2), EC 2.2.1.1
   D-Erythrose 4-phosphate + D-Xylulose 5-phosphate <=> D-Fructose 6-phosphate + Glyceraldehyde 3-phosphate  (cytosol)
   Genes: WP_030282967.1

7. Transketolase (TKT1), EC 2.2.1.1
   Alpha-D-Ribose 5-phosphate + D-Xylulose 5-phosphate <=> Glyceraldehyde 3-phosphate + Sedoheptulose 7-phosphate  (cytosol)
   Genes: WP_030282967.1

8. Phosphogluconate dehydrogenase (GND), EC 1.1.1.44
   6-Phospho-D-gluconate + NADP+ => CO2 + NADPH + D-Ribulose 5-phosphate  (cytosol)
   Genes: WP_030285681.1

9. Ribulose 5-phosphate 3-epimerase (RPE), EC 5.1.3.1
   D-Ribulose 5-phosphate <=> D-Xylulose 5-phosphate  (cytosol)
   Genes: WP_030278621.1

10. Ribose-5-phosphate isomerase (RPI), EC 5.3.1.6
   Alpha-D-Ribose 5-phosphate <=> D-Ribulose 5-phosphate  (cytosol)
   Genes: WP_030283928.1 or WP_078653752.1

Genes: WP_030280275.1, WP_030289200.1, WP_030282963.1, WP_030285681.1, WP_030279703.1, WP_030282959.1, WP_030278621.1, WP_030283928.1, WP_078653752.1, WP_030282965.1, WP_030282967.1